319707.12 (emmamglass/ProbioticsAndWomensHealth): Riboflavin metabolism
Organism: Mycolicibacterium aubagnense
11 reactions and 13 genes.
The model file names no subsystems; reactions are grouped by the subsystem or pathway that their identifiers have in BiGG, VMH, KEGG or MetaCyc, so a group may be only a fragment of its pathway.
The model names genes by KEGG entries, such as tav:G4V39_01080. These are probably homologs, not this organism's own genes.

- D-Ribulose5-phosphate => Formate + H+ + 3-4-dihydroxy-2-butanone4-phosphate in the cytosol. 3,4-Dihydroxy-2-butanone 4-phosphate synthase (EC 4.1.99.12), encoded by tav:G4V39_01080 or mvq:MYVA_2598.
- 4--1-D-Ribitylamino-5-aminouracil + 3-4-dihydroxy-2-butanone4-phosphate => 6-7-Dimethyl-8--1-D-ribityllumazine + 2 H2O + Phosphate + H+ in the cytosol. 5-amino-6-(D-ribitylamino)uracil butanedionetransferase (EC 2.5.1.78), encoded by mter:4434518_02202.
- H+ + 2 6-7-Dimethyl-8--1-D-ribityllumazine => Riboflavin + 4--1-D-Ribitylamino-5-aminouracil in the cytosol. 6,7-Dimethyl-8-(1-D-ribityl)lumazine:6,7-dimethyl-8-(1-D-ribityl) (EC 2.5.1.9), encoded by mll:B1R94_16035.
- Riboflavin + ATP <=> ADP + FMN in the cytosol. ATP:riboflavin 5'-phosphotransferase (EC 2.7.1.26), encoded by sbr:SY1_23010 or mgro:FZ046_16665.
- ATP + FMN => FAD + PPi in the cytosol. ATP:FMN adenylyltransferase (EC 2.7.7.2), encoded by sbr:SY1_23010 or mgro:FZ046_16665.
- H2O + FMN => Phosphate + H+ + Riboflavin in the cytosol. Fmn Hydrolase (EC 3.1.3.-, 3.1.3.102, 3.1.3.2), encoded by erm:EYR00_04730.
- 3 H2O + GTP => 2,5-Diamino-6-(5'-phosphoribosylamino)-4-pyrimidineone + PPi + Formate + 3 H+ in the cytosol. GTP 7,8-8,9-dihydrolase (diphosphate-forming) (EC 3.5.4.25), encoded by tav:G4V39_01080 or mvq:MYVA_2598 or arn:CGK93_10245.
- H2O + H+ + 2,5-Diamino-6-(5'-phosphoribosylamino)-4-pyrimidineone => 5-Amino-6--5-phosphoribosylaminouracil + NH3 in the cytosol. 2,5-Diamino-6-hydroxy-4-(5-phosphoribosylamino)-pyrimidine 2-aminohydrolase (EC 3.5.4.26), encoded by msb:LJ00_15260 or tez:BKM78_09610 or arm:ART_0283.
- 5-Amino-6--5-phosphoribitylaminouracil + NADP <=> NADPH + H+ + 5-Amino-6--5-phosphoribosylaminouracil in the cytosol. 5-Amino-6-(5-Phosphoribitylamino)Uracil:Nadp+ 1'-Oxidoreductase (EC 1.1.1.193), encoded by msb:LJ00_15260 or sco:SCO6058 or tez:BKM78_09610 or arm:ART_0283.
- H2O + 5-Amino-6--5-phosphoribitylaminouracil => Phosphate + 4--1-D-Ribitylamino-5-aminouracil in the cytosol. 5-amino-6-(5-phosphoribitylamino)uracil phosphatase (EC 3.1.3.-, 3.1.3.104), encoded by thep:DYI95_000730 or erm:EYR00_04730.
- O2 + 2 Quinol => 2 Chinone + 2 H2O in the cytosol. Hydroquinone:oxygen oxidoreductase (EC 1.14.18.1), no gene assigned.